Exchange/demand reaction in Photobacterium phosphoreum
Subsystem of Photobacterium_phosphoreum_A38_bc82_testmultiplegenomes (TheMEMOLab/SalmonMicrobialGenomeAtlas_SMGA), a genome-scale metabolic model of Photobacterium phosphoreum. It holds 121 reactions.
The model file names no subsystems; reactions are grouped by the subsystem or pathway that their identifiers have in BiGG, VMH, KEGG or MetaCyc, so a group may be only a fragment of its pathway.

1. DM_atp_c_
   ATP + H2O → H+ + ADP + Phosphate  (cytosol)

Boundary reactions, cytosol, both ways: 4,5-dihydroxy-2,3-pentanedione; Biomass: total.

Boundary reactions, extracellular space, both ways: 1,5-Diaminopentane; 4-Aminobutanoate; 4-Hydroxybenzoate; Acetate; N-Acetyl-D-glucosamine; Adenosylcobalamin; 2-Oxoglutarate; D-Alanine; L-Alanine; D-Alanyl-D-alanine; S-Adenosyl-L-methionine; L-Arabinose; Arbutin; L-Arginine; L-Asparagine; L-Aspartate; Biotin; Calcium; Cob(I)alamin; Cadmium; Cellobiose; Cys Gly; Choline; N,N'-diacetylchitobiose; Citrate; Chloride; CO2; Co2+; L-Carnitine; Copper; L-Cysteine; Deoxycytidine; Fe2+; Iron (Fe3+); Folate; Formate; D-Fructose; L-Fucose 1-phosphate; Fumarate; D-Glucose 6-phosphate; D-Galactose; Galactitol; D-Glucosamine; D-Glucose; L-Glutamine; L-Glutamate; Glycine; Glycine betaine; Glycerol; Glycerol 3-phosphate; glycys; H+; Hydrogen; H2O; Hexadecanoate (n-C16:0); Mercury charged 2; L-Histidine; Hypoxanthine; L-Isoleucine; Potassium; L-Lactate; L-Leucine; L-Lysine; L-Malate; Maltose; Maltohexaose; Maltotriose; D-Mannose; D-Mannose 6-phosphate; Melibiose; Methanol; D-Methionine; L-Methionine; L-methionine-R-sulfoxide; L-Methionine Sulfoxide; Magnesium; Manganese; D-Mannitol; Sodium; Nicotinate; Ammonium; Nickel; NMN; O2; Octadecanoate (n-C18:0); Ornithine; Oxalate; Pb; L-Phenylalanine; Protoheme; Phosphate; pnto_R; Diphosphate; Phenylpropanoate; L-Proline; Putrescine; Pyridoxal; D-Ribose; Riboflavin; Salicin; D-Sorbitol; L-Serine; Sulfate; Spermidine; Succinate; Sucrose; Thiamin; L-Threonine; Trehalose; L-Tryptophan; Tetradecanoate (n-C14:0); L-Tyrosine; Uracil; Urea; L-Valine; Xanthine; D-Xylose; Zinc.